Organism: Qipengyuania flava 21-3, genome GCF_008932225.1 (Alphaproteobacteria); 11 of 11 orthologous groups of one pathway present.

- IlvA, Threonine deaminase (COG1171; EC 4.3.1.19): D0Y83_RS06985 (WP_151885413.1, 417 aa), D0Y83_RS13270 (WP_151886141.1, 318 aa)
  L-threonine = 2-oxobutanoate + NH4(+)
- IlvB, Acetolactate synthase large subunit (COG0028; EC 2.2.1.6): D0Y83_RS01485 (WP_151884808.1, 546 aa), D0Y83_RS08710 (WP_151885611.1, 555 aa), D0Y83_RS08890 (WP_011413840.1, 546 aa), D0Y83_RS10130 (WP_067504852.1, 583 aa), D0Y83_RS13560 (WP_151886165.1, 555 aa)
  2 pyruvate + H(+) = (2S)-2-acetolactate + CO2
- IlvH, Acetolactate synthase small subunit (COG0440; EC 2.2.1.6): D0Y83_RS10120 (WP_067467010.1, 171 aa)
  2 pyruvate + H(+) = (2S)-2-acetolactate + CO2
- IlvC, Ketol-acid reductoisomerase (COG0059; EC 1.1.1.86): D0Y83_RS10115 (WP_067673622.1, 344 aa)
  (1) (2R)-2,3-dihydroxy-3-methylbutanoate + NADP(+) = (2S)-2-acetolactate + NADPH + H(+). (2) (2R,3R)-2,3-dihydroxy-3-methylpentanoate + NADP(+) = (S)-2-ethyl-2-hydroxy-3-oxobutanoate + NADPH + H(+)
- IlvD, Dihydroxyacid dehydratase (COG0129; EC 4.2.1.9): D0Y83_RS06380 (WP_151885346.1, 605 aa), D0Y83_RS11655 (WP_151885965.1, 615 aa)
  (2R)-2,3-dihydroxy-3-methylbutanoate = 3-methyl-2-oxobutanoate + H2O
- LeuA, Isopropylmalate synthase (COG0119; EC 2.3.3.13): D0Y83_RS10090 (WP_151885758.1, 560 aa)
  3-methyl-2-oxobutanoate + acetyl-CoA + H2O = (2S)-2-isopropylmalate + CoA + H(+)
- LeuC, 3-isopropylmalate dehydratase large subunit (COG0065; EC 4.2.1.33): D0Y83_RS14400 (WP_151886264.1, 483 aa)
  (2R,3S)-3-isopropylmalate = (2S)-2-isopropylmalate
- LeuD, 3-isopropylmalate dehydratase small subunit (COG0066; EC 4.2.1.33): D0Y83_RS14415 (WP_172603200.1, 201 aa)
  (2R,3S)-3-isopropylmalate = (2S)-2-isopropylmalate
- IlvE, Branched-chain amino acid aminotransferase (COG0115; EC 2.6.1.42): D0Y83_RS04200 (WP_151885079.1, 603 aa), D0Y83_RS08530 (WP_151885594.1, 362 aa), D0Y83_RS09400 (WP_151885670.1, 360 aa)
  L-leucine + 2-oxoglutarate = 4-methyl-2-oxopentanoate + L-glutamate
- AspB, Alanine aminotransferase (COG0436; EC 2.6.1.2): D0Y83_RS15410 (WP_067468809.1, 395 aa)
  L-alanine + 2-oxoglutarate = pyruvate + L-glutamate
- TyrB, Aromatic amino acid transferase (COG1448; EC 2.6.1.57): D0Y83_RS15095 (WP_151886330.1, 393 aa)
  an aromatic L-alpha-amino acid + 2-oxoglutarate = an aromatic oxo-acid + L-glutamate

Pathway or system: Isoleucine, leucine, valine biosynthesis.
